Resolution of AP sites via the multiple-nucleotide patch replacement pathway

Organism: Gallus gallus
Source: Reactome R-GGA-110373; GO: base-excision repair, gap-filling (GO:0006287)

Inferred computationally, by protein orthology, from the curated human pathway; names of forms and residue numbers follow that pathway's proteins.

PMID: 11601988, 10583946, 11440997, 10559261, 10460157, 9214649

Parent pathway: Resolution of Abasic Sites (AP sites)
Contains the pathways:
- POLB-Dependent Long Patch Base Excision Repair
- PCNA-Dependent Long Patch Base Excision Repair

Members (sub-pathways included) (22): ADPRHL2, FEN1, LIG1, PARG, PARP1, PCNA, POLB, POLD2, POLD3, POLD4, POLE, POLE2, POLE3, POLE4, RFC1, RFC2, RFC3, RFC4, RFC5, RPA1, RPA2, RPA3